Phosphatidylethanolamine biosynthesis in Hymenobacter psychrophilus

Class: Phospholipid metabolism. Proteins placed by automatic annotation (unreviewed entries).

Sub-pathway: phosphatidylethanolamine from CDP-diacylglycerol
Step 2 of 2: phosphatidylserine decarboxylase (EC 4.1.1.65). Genes: psd (SAMN04488069_10722, A0A1H3IH69)
  a 1,2-diacyl-sn-glycero-3-phospho-L-serine + H(+) = a 1,2-diacyl-sn-glycero-3-phosphoethanolamine + CO2 [RHEA:20828]
